Pathway: Glycerolipid metabolism - Janibacter melonis
KEGG pathway jme00561
Organism: Janibacter melonis (Prokaryotes > Bacteria > Actinomycetota > Janibacter)
Derived from the reference map by orthology, which does not show that the pathway is active here.
Class: Metabolism > Lipid metabolism

## Reactions
- 1-Acyl-sn-glycerol 3-phosphate => Phosphatidate. Phosphatidate + CoA <=> 1-Acyl-sn-glycerol 3-phosphate + Acyl-CoA (R02241, EC 2.3.1.51). Catalysed by 1-acyl-sn-glycerol-3-phosphate acyltransferase: EEW87_003405, EEW87_008505.
- 1,2-Diacyl-sn-glycerol => Triacylglycerol. Triacylglycerol + CoA <=> 1,2-Diacyl-sn-glycerol + Acyl-CoA (R02251, EC 2.3.1.20). Catalysed by wax synthase / diacylglycerol O-acyltransferase: EEW87_004115.
- sn-Glycerol 3-phosphate => Glycerol. sn-Glycerol 3-phosphate + H2O <=> Glycerol + Orthophosphate (R00841, EC 3.1.3.21). Catalysed by glycerol-1-phosphatase: EEW87_006275.
- Glycerol => sn-Glycerol 3-phosphate. ATP + Glycerol <=> ADP + sn-Glycerol 3-phosphate (R00847, EC 2.7.1.30). Catalysed by glycerol kinase: glpK (EEW87_005585).
- 1,2-Diacyl-sn-glycerol => Phosphatidate. ATP + 1,2-Diacyl-sn-glycerol <=> ADP + Phosphatidate (R02240, EC 2.7.1.107). Catalysed by diacylglycerol kinase (ATP): EEW87_000070, EEW87_002835, EEW87_007435.
- D-Glycerate => 2-Phospho-D-glycerate. D-Glycerate + ATP <=> 2-Phospho-D-glycerate + ADP (R08572, EC 2.7.1.165). Catalysed by glycerate 2-kinase: EEW87_004760, EEW87_008665.
- Glycerol <=> D-Glyceraldehyde. Glycerol + NADP+ <=> D-Glyceraldehyde + NADPH + H+ (R01041, EC 1.1.1.2). Catalysed by alcohol dehydrogenase (NADP+): EEW87_011175, EEW87_012600.
